Organism: Ananas comosus
Source: PineappleCyc enzyme list, placed on PMN pathways by enzyme name (computationally predicted pathway/genome database)

Steps:
1. 5-amino-1-(5-phospho-β-D-ribosyl)imidazole + CO2 <=> 2 H+ + 5-amino-1-(5-phospho-D-ribosyl)imidazole-4-carboxylate (EC 4.1.1.21)
   enzyme: phosphoribosylaminoimidazole carboxylase, encoded by Aco009977
2. ATP + 5-amino-1-(5-phospho-D-ribosyl)imidazole-4-carboxylate + L-aspartate => H+ + ADP + phosphate + 5'-phosphoribosyl-4-(N-succinocarboxamide)-5-aminoimidazole (EC 6.3.2.6)
   enzyme: phosphoribosylaminoimidazole-succinocarboxamide synthase, encoded by Aco014745
3. 5'-phosphoribosyl-4-(N-succinocarboxamide)-5-aminoimidazole => fumarate + 5-amino-1-(5-phospho-D-ribosyl)imidazole-4-carboxamide (EC 4.3.2.2)
   enzyme: 5'-phosphoribosyl-4-(N-succinocarboxamide)-5-aminoimidazole lyase, encoded by Aco017999
4. an N10-formyltetrahydrofolate + 5-amino-1-(5-phospho-D-ribosyl)imidazole-4-carboxamide => a tetrahydrofolate + 5-formamido-1-(5-phospho-D-ribosyl)-imidazole-4-carboxamide (EC 2.1.2.3)
   enzyme: AICAR transformylase, encoded by Aco000066
5. 5-formamido-1-(5-phospho-D-ribosyl)-imidazole-4-carboxamide => IMP + H2O (EC 3.5.4.10)
   enzyme: IMP cyclohydrolase, encoded by Aco000066

Genes (4): Aco009977, Aco014745, Aco017999, Aco000066

This is the pathway inosine-5'-phosphate biosynthesis II

Identifier: PWY-6124
Synonyms: IMP biosynthesis II
Pathway class: Inosine-5'-phosphate Biosynthesis
Part of: superpathway of purine nucleotides de novo biosynthesis I
Linked pathways: 5-amino-1-(5-phospho-β-D-ribosyl)imidazole -> 5-Aminoimidazole Ribonucleotide Biosynthesis
Evidence in the reference record: computational

Summary (from the reference record of this pathway):
Summary from MetaCyc: De novo biosynthesis of purines starts with the synthesis of IMP, which can be converted to all other purines. In the bacterium Escherichia coli IMP is synthesized from 5-amino-1-(5-phospho-β-D-ribosyl)imidazole in 6 steps (see inosine-5'-phosphate biosynthesis I). In eukaryotes the pathway consists of only 5 steps. The difference is in the first two steps, which are replaced in eukaryotes with a single reaction. The first 3 steps of this pathway are catalyzed in the yeast Saccharomyces cerevisiae by individual enzymes, while the last two steps are catalyzed by a single multifunctional enzyme|. Saccharomyces cerevisiae possesses two isozymes of the multifunctional enzyme, encoded by the ADE16 and ADE17 genes. While these isozymes are indistinguishable with respect to activity, cellular location and subunit structure, they do differ in expression levels, and Ade17 is the major isozyme, accounting for approximately 90% activity[PMID 10877846, 9143321].
